Cytoskeleton organisation > microtubular network > Kinesin microtubule-based motor protein activities > motor protein (Kinesin-13)
Avicennia marina, MapMan bin assignment (PLAZA 5.0)

Identifier: 20.1.3.11
Parent bin: Cytoskeleton organisation > microtubular network > Kinesin microtubule-based motor protein activities

Genes assigned to this bin (5):
- MSTRG.11068
- MSTRG.3908
- MSTRG.22677
- MSTRG.9459
- MSTRG.10099
